A KEGG organism pathway
Organism: Halorubrum ruber (Prokaryotes > Archaea > Methanobacteriota > Halorubrum)
The steps and any description are KEGG's general ones. This genome's genes are matched to them by orthology.

Genes:
* J7656_07910: 5-formyltetrahydrofolate cyclo-ligase [K01934; EC 6.3.3.2]
* J7656_05470: dihydrofolate reductase [K00287; EC 1.5.1.3]
* J7656_14065: dihydrofolate reductase [K00287; EC 1.5.1.3]
* J7656_03885: serine hydroxymethyltransferase [K00600; EC 2.1.2.1]
* thyA (J7656_05465): thymidylate synthase [K00560; EC 2.1.1.45]

The pathway described above: Folate transport and metabolism - Halorubrum ruber
KEGG pathway hss04981
Class: Organismal Systems > Digestive system
